Purine salvage in Sedimenticola thiotaurini SIP-G1

Genome GCF_001007875.1 (Gammaproteobacteria); 2 of 5 orthologous groups present.

- XapA, Purine nucleoside phosphorylase (COG0005; EC 2.4.2.1): AAY24_RS03900 (WP_046858579.1, 248 aa)
- Hpt1, Hypoxanthine phosphoribosyltransferase (COG2236; EC  2.4.2.8;EC 2.4.2.22): AAY24_RS04460 (WP_046858670.1, 189 aa)
Not found in this genome: DeoD (COG0813), Apt (COG0503), HptA (COG0634)
